# Thiamine metabolism - Corynebacterium genitalium
KEGG pathway cgp00730
Organism: Corynebacterium genitalium (Prokaryotes > Bacteria > Actinomycetota > Corynebacterium)
Derived from the reference map by orthology, which does not show that the pathway is active here.
Class: Metabolism > Metabolism of cofactors and vitamins

Thiamine biosynthesis, prokaryotes, AIR (+ DXP/glycine) => TMP/TPP (module M00895, partly present)
1. Sulfur-carrier protein => Adenylyl-[sulfur-carrier protein]. Reaction R07459. No gene is listed for this step.
2. Adenylyl-[sulfur-carrier protein] => Thiocarboxy-[sulfur-carrier protein]. Reaction R07461. No gene is listed for this step.
3. New starting compound: Glycine => Iminoglycine. Glycine + Oxygen <=> Iminoglycine + Hydrogen peroxide (R07463, EC 1.4.3.19). Catalysed by glycine oxidase: thiO (KBP53_03085).
4. 1-Deoxy-D-xylulose 5-phosphate + Iminoglycine + Thiocarboxy-[sulfur-carrier protein] => 2-[(2R,5Z)-2-Carboxy-4-methylthiazol-5(2H)-ylidene]ethyl phosphate. 1-Deoxy-D-xylulose 5-phosphate + Iminoglycine + Thiocarboxy-[sulfur-carrier protein] <=> 2-[(2R,5Z)-2-Carboxy-4-methylthiazol-5(2H)-ylidene]ethyl phosphate + Sulfur-carrier protein + 2 H2O (R10247, EC 2.8.1.10). Catalysed by thiazole synthase: KBP53_03075.
5. 2-[(2R,5Z)-2-Carboxy-4-methylthiazol-5(2H)-ylidene]ethyl phosphate => 2-(2-Carboxy-4-methylthiazol-5-yl)ethyl phosphate. Reaction R09977. No gene is listed for this step.
6. New starting compound: Aminoimidazole ribotide => 4-Amino-2-methyl-5-(phosphooxymethyl)pyrimidine. Aminoimidazole ribotide + S-Adenosyl-L-methionine <=> 4-Amino-2-methyl-5-(phosphooxymethyl)pyrimidine + 5'-Deoxyadenosine + L-Methionine + Formate + CO (R03472, EC 4.1.99.17). Catalysed by phosphomethylpyrimidine synthase: thiC (KBP53_03155).
7. 4-Amino-2-methyl-5-(phosphooxymethyl)pyrimidine => 4-Amino-5-hydroxymethyl-2-methylpyrimidine diphosphate. ATP + 4-Amino-2-methyl-5-(phosphooxymethyl)pyrimidine <=> ADP + 4-Amino-5-hydroxymethyl-2-methylpyrimidine diphosphate (R04509, EC 2.7.4.7). Catalysed by hydroxymethylpyrimidine kinase / phosphomethylpyrimidine kinase / thiamine-phosphate diphosphorylase: KBP53_01705.
8. 4-Amino-5-hydroxymethyl-2-methylpyrimidine diphosphate + 2-(2-Carboxy-4-methylthiazol-5-yl)ethyl phosphate => Thiamin monophosphate. 4-Amino-5-hydroxymethyl-2-methylpyrimidine diphosphate + 2-(2-Carboxy-4-methylthiazol-5-yl)ethyl phosphate <=> Thiamin monophosphate + Diphosphate + CO2 (R10712, EC 2.5.1.3). Catalysed by thiamine-phosphate pyrophosphorylase: KBP53_03130; hydroxymethylpyrimidine kinase / phosphomethylpyrimidine kinase / thiamine-phosphate diphosphorylase: KBP53_01705.
9. Thiamin monophosphate => Thiamin diphosphate. ATP + Thiamin monophosphate <=> ADP + Thiamin diphosphate (R00617, EC 2.7.4.16). Catalysed by thiamine-monophosphate kinase: KBP53_05355.

Thiamine salvage pathway, HMP/HET => TMP (module M00899, partly present)
1. 5-(2-Hydroxyethyl)-4-methylthiazole => 4-Methyl-5-(2-phosphooxyethyl)thiazole. Reaction R04448. No gene is listed for this step.
2. New starting compound: 4-Amino-5-hydroxymethyl-2-methylpyrimidine => 4-Amino-2-methyl-5-(phosphooxymethyl)pyrimidine. ATP + 4-Amino-5-hydroxymethyl-2-methylpyrimidine <=> ADP + 4-Amino-2-methyl-5-(phosphooxymethyl)pyrimidine (R03471, EC 2.7.1.49). Catalysed by hydroxymethylpyrimidine kinase / phosphomethylpyrimidine kinase / thiamine-phosphate diphosphorylase: KBP53_01705.
3. 4-Amino-2-methyl-5-(phosphooxymethyl)pyrimidine => 4-Amino-5-hydroxymethyl-2-methylpyrimidine diphosphate. Reaction R04509 (KBP53_01705), as in step 7 of module M00895.
4. 4-Amino-5-hydroxymethyl-2-methylpyrimidine diphosphate + 4-Methyl-5-(2-phosphooxyethyl)thiazole => Thiamin monophosphate. 4-Amino-5-hydroxymethyl-2-methylpyrimidine diphosphate + 4-Methyl-5-(2-phosphooxyethyl)thiazole <=> Diphosphate + Thiamin monophosphate (R03223, EC 2.5.1.3). Catalysed by thiamine-phosphate pyrophosphorylase: KBP53_03130; hydroxymethylpyrimidine kinase / phosphomethylpyrimidine kinase / thiamine-phosphate diphosphorylase: KBP53_01705.

Further reactions
- Thiamin monophosphate => Thiamine. Thiamin monophosphate + H2O <=> Thiamine + Orthophosphate (R02135, EC 3.1.3.100). Catalysed by ribosome biogenesis GTPase / thiamine phosphate phosphatase: rsgA (KBP53_02820).
- Thiamin diphosphate => Thiamin monophosphate. Thiamin diphosphate + H2O <=> Thiamin monophosphate + Orthophosphate (R00615, EC 3.6.1.-). Catalysed by ribosome biogenesis GTPase / thiamine phosphate phosphatase: rsgA.
- Thiamin diphosphate => Thiamin triphosphate. Thiamin diphosphate + ADP <=> Thiamin triphosphate + AMP (R11319, EC 2.7.4.3). Catalysed by adenylate kinase: KBP53_01845.
- Thiamine => 4-Amino-5-hydroxymethyl-2-methylpyrimidine + 5-(2-Hydroxyethyl)-4-methylthiazole. Thiamine + H2O <=> 4-Amino-5-hydroxymethyl-2-methylpyrimidine + 5-(2-Hydroxyethyl)-4-methylthiazole + H+ (R02133, EC 3.5.99.2). Catalysed by thiaminase (transcriptional activator TenA): tenA (KBP53_00050), KBP53_00055.
- 4-Amino-5-aminomethyl-2-methylpyrimidine => 4-Amino-5-hydroxymethyl-2-methylpyrimidine. 4-Amino-5-aminomethyl-2-methylpyrimidine + H2O <=> 4-Amino-5-hydroxymethyl-2-methylpyrimidine + Ammonia (R09993, EC 3.5.99.2). Catalysed by thiaminase (transcriptional activator TenA): tenA, KBP53_00055.
- D-Glyceraldehyde 3-phosphate + Pyruvate => 1-Deoxy-D-xylulose 5-phosphate. Pyruvate + D-Glyceraldehyde 3-phosphate <=> 1-Deoxy-D-xylulose 5-phosphate + CO2 (R05636, EC 2.2.1.7). Catalysed by 1-deoxy-D-xylulose-5-phosphate synthase: dxs (KBP53_06790).
- [Enzyme]-cysteine + L-Cysteine => [Enzyme]-S-sulfanylcysteine. [Enzyme]-cysteine + L-Cysteine <=> [Enzyme]-S-sulfanylcysteine + L-Alanine (R07460, EC 2.8.1.7). Catalysed by cysteine desulfurase: KBP53_04965.
